EMBL GEMs Streptomyces flavidovirens DSM 40150: Phosphate and sulfur
Organism: Streptomyces flavidovirens DSM 40150
3 reactions and 1 gene.
The model file names no subsystems; reactions are grouped by the subsystem or pathway that their identifiers have in BiGG, VMH, KEGG or MetaCyc, so a group may be only a fragment of its pathway.

1. FmnRD dependent monooxygenase  methanesulfonate (FDMO_1)
   Methanesulfonate + O2 + Flavin mononucleotide reduced -> Formaldehyde + FMN + H+ + H2O + Sulfite  (cytosol)
   Genes: WP_028810993.1

2. FMN dependent monooxygenase  hexanesulfonate (FDMO3_1)
   O2 + Flavin mononucleotide reduced + Hexanesulfonate -> FMN + H+ + H2O + Sulfite + Hexanal  (cytosol)
   Genes: WP_028810993.1

3. FMN dependent monooxygenase  taurine (FDMO4_1)
   O2 + Taurine + Flavin mononucleotide reduced -> FMN + H+ + H2O + Sulfite + Aminoacetaldehyde  (cytosol)
   Genes: WP_028810993.1